Organism: Thermovibrio guaymasensis. Proteins placed by automatic annotation (unreviewed entries).

Sub-pathway: spermidine from putrescine
Step 1 of 1: spermidine synthase (EC 2.5.1.16). Genes: speE (C7457_0220, A0A420W7Q0)
  S-adenosyl 3-(methylsulfanyl)propylamine + putrescine = S-methyl-5'-thioadenosine + spermidine + H(+) [RHEA:12721]

Pathway: spermidine biosynthesis (amine and polyamine biosynthesis) in Thermovibrio guaymasensis.
